EMBL GEMs Cystobacter fuscus DSM 2262: Fatty acid activation
Organism: Cystobacter fuscus DSM 2262
6 reactions and 5 genes.
The model file names no subsystems; reactions are grouped by the subsystem or pathway that their identifiers have in BiGG, VMH, KEGG or MetaCyc, so a group may be only a fragment of its pathway.

1. Fatty acid  CoA ligase  hexadecanoate, EC 6.2.1.3
   ATP + CoA + Hexadecanoate (n-C16:0) → AMP + Palmitoyl-CoA (n-C16:0CoA) + Diphosphate  (cytosol)
   Genes: WP_002621888.1 or WP_002625176.1 or WP_002626661.1 or WP_002628563.1 or WP_002628883.1

2. Fatty acid  CoA ligase  hexadecenoate
   ATP + CoA + Hexadecenoate (n-C16:1) → AMP + Hexadecenoyl-CoA (n-C16:1CoA) + Diphosphate  (cytosol)
   Genes: WP_002625176.1 or WP_002626661.1 or WP_002628883.1

3. Fatty acid  CoA ligase  octadecanoate, EC 6.2.1.3
   ATP + CoA + Octadecanoate (n-C18:0) → AMP + Diphosphate + Stearoyl-CoA (n-C18:0CoA)  (cytosol)
   Genes: WP_002628883.1

4. Fatty acid  CoA ligase  octadecenoate
   ATP + CoA + Octadecenoate (n-C18:1) → AMP + Octadecenoyl-CoA (n-C18:1CoA) + Diphosphate  (cytosol)
   Genes: WP_002625176.1 or WP_002626661.1 or WP_002628883.1

5. Fatty-acid--CoA ligase
   ATP + CoA + Arachidic acid → AMP + Diphosphate + Arachidyl coenzyme A  (cytosol)
   Genes: WP_002628883.1

6. Fatty-acid--CoA ligase (octanoate), EC 6.2.1.3
   ATP + CoA + Octanoate (n-C8:0) → AMP + Octanoyl-CoA (n-C8:0CoA) + Diphosphate  (cytosol)
   Genes: WP_002628883.1

Genes: WP_002621888.1, WP_002625176.1, WP_002626661.1, WP_002628563.1, WP_002628883.1